A KEGG organism pathway
Organism: Malassezia sympodialis (Eukaryotes > Fungi > Basidiomycetes > Malasseziomycetes)
Projected from a reference pathway through KEGG orthologs, so not all of it need apply to this organism.

Reaction sequence 1
Step 1: Pyruvate + Thiamin diphosphate => 2-(alpha-Hydroxyethyl)thiamine diphosphate. Pyruvate + Thiamin diphosphate <=> 2-(alpha-Hydroxyethyl)thiamine diphosphate + CO2 (R00014, EC 1.2.4.1). Catalysed by pyruvate dehydrogenase E1 component subunit alpha: MSY001_1104; pyruvate dehydrogenase E1 component subunit beta: MSY001_1942.
Step 2: 2-(alpha-Hydroxyethyl)thiamine diphosphate + Enzyme N6-(lipoyl)lysine <=> [Dihydrolipoyllysine-residue acetyltransferase] S-acetyldihydrolipoyllysine + Thiamin diphosphate (R03270, EC 1.2.4.1). Catalysed by pyruvate dehydrogenase E1 component subunit alpha: MSY001_1104; pyruvate dehydrogenase E1 component subunit beta: MSY001_1942.
Step 3: [Dihydrolipoyllysine-residue acetyltransferase] S-acetyldihydrolipoyllysine => Acetyl-CoA + Enzyme N6-(dihydrolipoyl)lysine. Acetyl-CoA + Enzyme N6-(dihydrolipoyl)lysine <=> CoA + [Dihydrolipoyllysine-residue acetyltransferase] S-acetyldihydrolipoyllysine (R02569, EC 2.3.1.12). Catalysed by pyruvate dehydrogenase E2 component (dihydrolipoyllysine-residue acetyltransferase): MSY001_0827.
  Alternative to steps 1-3: Pyruvate => Acetyl-CoA. Pyruvate + CoA + NAD+ <=> Acetyl-CoA + CO2 + NADH + H+ (R00209, EC 1.2.1.104). Catalysed by pyruvate dehydrogenase E1 component subunit alpha: MSY001_1104; pyruvate dehydrogenase E1 component subunit beta: MSY001_1942; dihydrolipoyl dehydrogenase: MSY001_2646; pyruvate dehydrogenase E2 component (dihydrolipoyllysine-residue acetyltransferase): MSY001_0827.
Step 4: Enzyme N6-(dihydrolipoyl)lysine <=> Enzyme N6-(lipoyl)lysine. Enzyme N6-(dihydrolipoyl)lysine + NAD+ <=> Enzyme N6-(lipoyl)lysine + NADH + H+ (R07618, EC 1.8.1.4). Catalysed by dihydrolipoyl dehydrogenase: MSY001_2646.

Reaction sequence 2
Step 1: Glycine + Lipoylprotein <=> [Protein]-S8-aminomethyldihydrolipoyllysine + CO2 (R03425, EC 1.4.4.2). Catalysed by glycine cleavage system P protein (glycine dehydrogenase): MSY001_0617.
Step 2: [Protein]-S8-aminomethyldihydrolipoyllysine + Tetrahydrofolate <=> Dihydrolipoylprotein + 5,10-Methylenetetrahydrofolate + Ammonia (R04125, EC 2.1.2.10). Catalysed by glycine cleavage system T protein (aminomethyltransferase): MSY001_1329.
Step 3: Dihydrolipoylprotein <=> Lipoylprotein. Dihydrolipoylprotein + NAD+ <=> Lipoylprotein + NADH + H+ (R03815, EC 1.8.1.4). Catalysed by dihydrolipoyl dehydrogenase: MSY001_2646.
Step 4: From the substrate of step 2: Glycine + Tetrahydrofolate => Ammonia + 5,10-Methylenetetrahydrofolate. Glycine + Tetrahydrofolate + NAD+ <=> 5,10-Methylenetetrahydrofolate + Ammonia + CO2 + NADH + H+ (R01221, EC 1.4.1.27). Catalysed by glycine cleavage system P protein (glycine dehydrogenase): MSY001_0617; dihydrolipoyl dehydrogenase: MSY001_2646; glycine cleavage system T protein (aminomethyltransferase): MSY001_1329; glycine cleavage system H protein: MSY001_3382.

Reaction sequence 3 (genes listed for only part of it)
Step 1: Octanoyl-[acp] => [Lipoyl-carrier protein E2]-N6-octanoyl-L-lysine. Reaction R12427. No gene is listed for this step.
Step 2: [Lipoyl-carrier protein E2]-N6-octanoyl-L-lysine => Enzyme N6-(dihydrolipoyl)lysine. [Lipoyl-carrier protein E2]-N6-octanoyl-L-lysine + [Fe-S] cluster scaffold protein carrying a [4Fe-4S]2+ cluster + 2 S-Adenosyl-L-methionine + 2 Reduced [2Fe-2S] ferredoxin + 8 H+ <=> Enzyme N6-(dihydrolipoyl)lysine + [Fe-S] cluster scaffold protein + 2 Hydrogen sulfide + 4 Fe2+ + 2 L-Methionine + 2 5'-Deoxyadenosine + 2 Oxidized [2Fe-2S] ferredoxin (R12423, EC 2.8.1.8). Catalysed by lipoyl synthase: MSY001_1682.
Step 3: From the substrate of step 1: Octanoyl-[acp] => [Glycine cleavage system H]-N6-octanoyl-L-lysine. Reaction R12428. No gene is listed for this step.
Step 4: [Glycine cleavage system H]-N6-octanoyl-L-lysine => Dihydrolipoylprotein. [Glycine cleavage system H]-N6-octanoyl-L-lysine + [Fe-S] cluster scaffold protein carrying a [4Fe-4S]2+ cluster + 2 S-Adenosyl-L-methionine + 2 Reduced [2Fe-2S] ferredoxin + 8 H+ <=> Dihydrolipoylprotein + [Fe-S] cluster scaffold protein + 2 Hydrogen sulfide + 4 Fe2+ + 2 L-Methionine + 2 5'-Deoxyadenosine + 2 Oxidized [2Fe-2S] ferredoxin (R12424, EC 2.8.1.8). Catalysed by lipoyl synthase: MSY001_1682.

Further reactions
  2-Oxoglutarate + Thiamin diphosphate => 3-Carboxy-1-hydroxypropyl-ThPP. 2-Oxoglutarate + Thiamin diphosphate <=> 3-Carboxy-1-hydroxypropyl-ThPP + CO2 (R00621, EC 1.2.4.2). Catalysed by 2-oxoglutarate dehydrogenase E1 component: MSY001_0694.
  3-Carboxy-1-hydroxypropyl-ThPP + Enzyme N6-(lipoyl)lysine <=> [Dihydrolipoyllysine-residue succinyltransferase] S-succinyldihydrolipoyllysine + Thiamin diphosphate (R03316, EC 1.2.4.2). Catalysed by 2-oxoglutarate dehydrogenase E1 component: MSY001_0694.
  [Dihydrolipoyllysine-residue succinyltransferase] S-glutaryldihydrolipoyllysine => Enzyme N6-(dihydrolipoyl)lysine + Glutaryl-CoA. Glutaryl-CoA + Enzyme N6-(dihydrolipoyl)lysine <=> CoA + [Dihydrolipoyllysine-residue succinyltransferase] S-glutaryldihydrolipoyllysine (R02571, EC 2.3.1.61). Catalysed by 2-oxoglutarate dehydrogenase E2 component (dihydrolipoamide succinyltransferase): MSY001_2855.
  [Dihydrolipoyllysine-residue succinyltransferase] S-succinyldihydrolipoyllysine => Succinyl-CoA + Enzyme N6-(dihydrolipoyl)lysine. Succinyl-CoA + Enzyme N6-(dihydrolipoyl)lysine <=> CoA + [Dihydrolipoyllysine-residue succinyltransferase] S-succinyldihydrolipoyllysine (R02570, EC 2.3.1.61). Catalysed by 2-oxoglutarate dehydrogenase E2 component (dihydrolipoamide succinyltransferase): MSY001_2855.
  (R)-Lipoate => Lipoyl-AMP. ATP + (R)-Lipoate <=> Diphosphate + Lipoyl-AMP (R07770, EC 6.3.1.20). Catalysed by lipoate---protein ligase: MSY001_2383.
  Octanoic acid => [Lipoyl-carrier protein E2]-N6-octanoyl-L-lysine. ATP + Octanoic acid + Lipoyl-carrier protein E2 <=> [Lipoyl-carrier protein E2]-N6-octanoyl-L-lysine + AMP + Diphosphate (R12429, EC 6.3.1.20). Catalysed by lipoate---protein ligase: MSY001_2383.
  (R)-Lipoate => Lipoylprotein. ATP + (R)-Lipoate + Glycine cleavage system H <=> Lipoylprotein + AMP + Diphosphate (R12433, EC 6.3.1.20). Catalysed by lipoate---protein ligase: MSY001_2383.
  Dihydrolipoate => Dihydrolipoyl-AMP. ATP + Dihydrolipoate <=> Dihydrolipoyl-AMP + Diphosphate (R12434). Catalysed by lipoate---protein ligase: MSY001_2383.
  (R)-Lipoate => Enzyme N6-(lipoyl)lysine. ATP + (R)-Lipoate + Lipoyl-carrier protein E2 <=> Enzyme N6-(lipoyl)lysine + AMP + Diphosphate (R12449, EC 6.3.1.20). Catalysed by lipoate---protein ligase: MSY001_2383.

Name of this pathway: Lipoic acid metabolism - Malassezia sympodialis
KEGG pathway msym00785
Class: Metabolism > Metabolism of cofactors and vitamins

Modules complete in this genome
  Glycine cleavage system (M00621)
  Pyruvate oxidation, pyruvate => acetyl-CoA (M00307)
